Phenylacetate degradation in Caenimonas sedimenti

Class: Aromatic compound metabolism. Proteins placed by automatic annotation (unreviewed entries).

Member: phenylacetate--CoA ligase (EC 6.2.1.30). Genes: paaF (FN976_15825, A0A562ZQ79)
  2-phenylacetate + ATP + CoA = phenylacetyl-CoA + AMP + diphosphate [RHEA:20956]
